D-galactose 6-phosphate degradation in Enterococcus thailandicus

Class: Carbohydrate metabolism. Proteins placed by automatic annotation (unreviewed entries).

Sub-pathway: D-tagatose 6-phosphate from D-galactose 6-phosphate
Step 1 of 1: galactose-6-phosphate isomerase (EC 5.3.1.26). Genes: lacA (A6E74_01900, A0A179EVB2), lacB (A6E74_01905, A0A179EW64)
  aldehydo-D-galactose 6-phosphate = keto-D-tagatose 6-phosphate [RHEA:13033]
